Cell wall organisation > hemicellulose > xylan > biosynthesis > galacturonosyltransferase
Miscanthus sinensis, MapMan bin assignment (PLAZA 5.0)

Identifier: 21.2.2.1.1
Parent bin: Cell wall organisation > hemicellulose > xylan > biosynthesis

Genes assigned to this bin (13):
Misin02G129400, Misin01G389600, Misin04G376900, Misin01G349200, Misin11G153700, Misin08G278000, Misin07G487100, MisinT540700, Misin02G373800, Misin19G122200, Misin03G357600, Misin02G352400, Misin01G126500
